A KEGG organism pathway
Organism: Halovivax ruber (Prokaryotes > Archaea > Methanobacteriota > Halovivax)
Projected from a reference pathway through KEGG orthologs, so not all of it need apply to this organism.

Reaction sequence 1:
1. Pyruvate + Thiamin diphosphate => 2-(alpha-Hydroxyethyl)thiamine diphosphate. Pyruvate + Thiamin diphosphate <=> 2-(alpha-Hydroxyethyl)thiamine diphosphate + CO2 (R00014, EC 1.2.4.1). Catalysed by pyruvate dehydrogenase E1 component subunit alpha: Halru_0167, Halru_3053; pyruvate dehydrogenase E1 component subunit beta: Halru_3052, Halru_0168.
2. 2-(alpha-Hydroxyethyl)thiamine diphosphate + Enzyme N6-(lipoyl)lysine <=> [Dihydrolipoyllysine-residue acetyltransferase] S-acetyldihydrolipoyllysine + Thiamin diphosphate (R03270, EC 1.2.4.1). Catalysed by pyruvate dehydrogenase E1 component subunit alpha: Halru_0167, Halru_3053; pyruvate dehydrogenase E1 component subunit beta: Halru_3052, Halru_0168.
3. [Dihydrolipoyllysine-residue acetyltransferase] S-acetyldihydrolipoyllysine <=> Acetyl-CoA + Enzyme N6-(dihydrolipoyl)lysine. Acetyl-CoA + Enzyme N6-(dihydrolipoyl)lysine <=> CoA + [Dihydrolipoyllysine-residue acetyltransferase] S-acetyldihydrolipoyllysine (R02569, EC 2.3.1.12). Catalysed by pyruvate dehydrogenase E2 component (dihydrolipoyllysine-residue acetyltransferase): Halru_0169.
Alternative to steps 1-3: Pyruvate => Acetyl-CoA. Pyruvate + CoA + NAD+ <=> Acetyl-CoA + CO2 + NADH + H+ (R00209, EC 1.2.1.104). Catalysed by pyruvate dehydrogenase E1 component subunit alpha: Halru_0167, Halru_3053; pyruvate dehydrogenase E1 component subunit beta: Halru_3052, Halru_0168; dihydrolipoyl dehydrogenase: Halru_0171; pyruvate dehydrogenase E2 component (dihydrolipoyllysine-residue acetyltransferase): Halru_0169. Alternatively: 2 Reduced ferredoxin + Acetyl-CoA + CO2 + 2 H+ <=> 2 Oxidized ferredoxin + Pyruvate + CoA (R01196, EC 1.2.7.1, 1.2.7.11). Catalysed by pyruvate ferredoxin oxidoreductase alpha subunit: Halru_1040; pyruvate ferredoxin oxidoreductase beta subunit: Halru_1041; 2-oxoglutarate/2-oxoacid ferredoxin oxidoreductase subunit alpha: Halru_1808; 2-oxoglutarate/2-oxoacid ferredoxin oxidoreductase subunit beta: Halru_1807.
4. Enzyme N6-(dihydrolipoyl)lysine <=> Enzyme N6-(lipoyl)lysine. Enzyme N6-(dihydrolipoyl)lysine + NAD+ <=> Enzyme N6-(lipoyl)lysine + NADH + H+ (R07618, EC 1.8.1.4). Catalysed by dihydrolipoyl dehydrogenase: Halru_0171.

Further reactions:
(S)-Malate <=> Pyruvate + CO2. (S)-Malate + NADP+ <=> Pyruvate + CO2 + NADPH + H+ (R00216, EC 1.1.1.40). Catalysed by malate dehydrogenase (oxaloacetate-decarboxylating)(NADP+): Halru_2178.
Oxaloacetate <=> (S)-Malate. (S)-Malate + NAD+ <=> Oxaloacetate + NADH + H+ (R00342, EC 1.1.1.37). Catalysed by malate dehydrogenase: Halru_3173.
Pyruvate <=> Phosphoenolpyruvate. ATP + Pyruvate + H2O <=> AMP + Phosphoenolpyruvate + Orthophosphate (R00199, EC 2.7.9.2). Catalysed by pyruvate, water dikinase: Halru_2962, Halru_1123.
Phosphoenolpyruvate => Pyruvate. ATP + Pyruvate <=> ADP + Phosphoenolpyruvate (R00200, EC 2.7.1.40). Catalysed by pyruvate kinase: Halru_1118.
Acetyl phosphate => Acetate. Acetyl phosphate + H2O <=> Acetate + Orthophosphate (R00317, EC 3.6.1.7). Catalysed by acylphosphatase: Halru_2153.
Acetate <=> Acetyl-CoA. ATP + Acetate + CoA <=> ADP + Acetyl-CoA + Orthophosphate (R00229, EC 6.2.1.13). Catalysed by acetate---CoA ligase (ADP-forming): Halru_1326.
Acetate <=> Acetyl adenylate. ATP + Acetate <=> Diphosphate + Acetyl adenylate (R00316, EC 6.2.1.1). Catalysed by acetyl-CoA synthetase: Halru_1814, Halru_0786, Halru_0840.
Acetyl adenylate <=> Acetyl-CoA. Acetyl adenylate + CoA <=> AMP + Acetyl-CoA (R00236, EC 6.2.1.1). Catalysed by acetyl-CoA synthetase: Halru_1814, Halru_0786, Halru_0840.
Acetyl-CoA => Acetoacetyl-CoA. 2 Acetyl-CoA <=> CoA + Acetoacetyl-CoA (R00238, EC 2.3.1.9). Catalysed by acetyl-CoA C-acetyltransferase: Halru_1565, Halru_0219, Halru_1094.
Acetyl-CoA => Malonyl-CoA. ATP + Acetyl-CoA + HCO3- <=> ADP + Orthophosphate + Malonyl-CoA (R00742, EC 6.4.1.2). Catalysed by acetyl-CoA/propionyl-CoA/long-chain acyl-CoA carboxylase, biotin carboxylase, biotin carboxyl carrier protein: Halru_1858.
(R)-Lactate => Pyruvate. (R)-Lactate + 2 Ferricytochrome c <=> Pyruvate + 2 Ferrocytochrome c + 2 H+ (R00197, EC 1.1.2.4). Catalysed by D-lactate dehydrogenase (cytochrome): Halru_1802.
Oxaloacetate <=> Phosphoenolpyruvate. ATP + Oxaloacetate <=> ADP + Phosphoenolpyruvate + CO2 (R00341, EC 4.1.1.49). Catalysed by phosphoenolpyruvate carboxykinase (ATP): Halru_1399.
Phosphoenolpyruvate => Pyruvate. Nucleoside triphosphate + Pyruvate <=> NDP + Phosphoenolpyruvate (R02320, EC 2.7.1.40). Catalysed by pyruvate kinase: Halru_1118.
(S)-Malate <=> Fumarate. (S)-Malate <=> Fumarate + H2O (R01082, EC 4.2.1.2). Catalysed by fumarate hydratase, class II: Halru_1368.
(S)-Lactate => Acetate. (S)-Lactate + Oxygen <=> Acetate + CO2 + H2O (R00319, EC 1.13.12.4). Catalysed by lactate 2-monooxygenase: Halru_0473.
Acetaldehyde <=> Acetate. Acetaldehyde + NAD+ + H2O <=> Acetate + NADH + H+ (R00710, EC 1.2.1.3). Catalysed by aldehyde dehydrogenase (NAD+): Halru_1263, Halru_3145, Halru_1057.
Ethanol <=> Acetaldehyde. Ethanol + NAD+ <=> Acetaldehyde + NADH + H+ (R00754, EC 1.1.1.1). Catalysed by alcohol dehydrogenase: Halru_2208.
(R)-S-Lactoylglutathione => (R)-Lactate. (R)-S-Lactoylglutathione + H2O <=> Glutathione + (R)-Lactate (R01736, EC 3.1.2.6). Catalysed by hydroxyacylglutathione hydrolase: Halru_1725.
(R)-S-Lactoylglutathione <=> Methylglyoxal. (R)-S-Lactoylglutathione <=> Glutathione + Methylglyoxal (R02530, EC 4.4.1.5). Catalysed by lactoylglutathione lyase: Halru_2142.

Compounds on the reference map, across all species:
Pyruvate; Acetyl-CoA; Acetate; Oxaloacetate; Succinate; Formate; Thiamin diphosphate; Phosphoenolpyruvate; Malonyl-CoA; Acetaldehyde; Fumarate; (S)-Malate; (S)-Lactate; Acetyl phosphate; (R)-Lactate; Acetoacetyl-CoA; (S)-Lactaldehyde; Ethanol; Methylglyoxal; (R)-Lactaldehyde; (R)-2-Hydroxybutane-1,2,4-tricarboxylate; (R)-2-Ethylmalate; alpha-Isopropylmalate; Acetylenedicarboxylate; (R)-S-Lactoylglutathione; 2-Hydroxyethylenedicarboxylate; 2-(alpha-Hydroxyethyl)thiamine diphosphate; Acetyl adenylate; 2-Propylmalate; Enzyme N6-(lipoyl)lysine; Enzyme N6-(dihydrolipoyl)lysine; [Dihydrolipoyllysine-residue acetyltransferase] S-acetyldihydrolipoyllysine

Name of this pathway: Pyruvate metabolism - Halovivax ruber
KEGG pathway hru00620
Class: Metabolism > Carbohydrate metabolism

Modules complete in this genome:
Pyruvate oxidation, pyruvate => acetyl-CoA (M00307)

Related pathways:
Glycolysis / Gluconeogenesis; Citrate cycle (TCA cycle); Fatty acid biosynthesis; Alanine, aspartate and glutamate metabolism; Glycine, serine and threonine metabolism; Valine, leucine and isoleucine biosynthesis; Lysine biosynthesis; Glyoxylate and dicarboxylate metabolism; Propanoate metabolism; Butanoate metabolism; Nicotinate and nicotinamide metabolism
